Organism: Myotis lucifugus. Proteins placed by automatic annotation (unreviewed entries).

Sub-pathway: protoheme from protoporphyrin-IX
Step 1 of 1: protoporphyrin ferrochelatase (EC 4.98.1.1). Genes: FECH (G1P3V8)
  heme b + 2 H(+) = protoporphyrin IX + Fe(2+) [RHEA:22584]

Pathway: protoheme biosynthesis (porphyrin-containing compound metabolism) in Myotis lucifugus.
